L-histidine biosynthesis in Marinicauda algicola

Class: Amino-acid biosynthesis. Proteins placed by automatic annotation (unreviewed entries).

Sub-pathway: L-histidine from 5-phospho-alpha-D-ribose 1-diphosphate
Step 1 of 9: ATP phosphoribosyltransferase (EC 2.4.2.17). Genes: hisG (E5163_13005, A0A4S2GYH8)
  1-(5-phospho-beta-D-ribosyl)-ATP + diphosphate = 5-phospho-alpha-D-ribose 1-diphosphate + ATP [RHEA:18473]
Step 3 of 9: phosphoribosyl-AMP cyclohydrolase (EC 3.5.4.19); phosphoribosyl-ATP diphosphatase (EC 3.6.1.31). Genes: hisI (E5163_13035, A0A4S2GXH1)
  1-(5-phospho-beta-D-ribosyl)-5'-AMP + H2O = 1-(5-phospho-beta-D-ribosyl)-5-[(5-phospho-beta-D-ribosylamino)methylideneamino]imidazole-4-carboxamide [RHEA:20049]
  1-(5-phospho-beta-D-ribosyl)-ATP + H2O = 1-(5-phospho-beta-D-ribosyl)-5'-AMP + diphosphate + H(+) [RHEA:22828]
Step 4 of 9: 1-(5-phosphoribosyl)-5-[(5-phosphoribosylamino)methylideneamino]imidazole-4-carboxamide isomerase (EC 5.3.1.16). Genes: hisA (E5163_13025, A0A4S2GXH9)
  1-(5-phospho-beta-D-ribosyl)-5-[(5-phospho-beta-D-ribosylamino)methylideneamino]imidazole-4-carboxamide = 5-[(5-phospho-1-deoxy-D-ribulos-1-ylimino)methylamino]-1-(5-phospho-beta-D-ribosyl)imidazole-4-carboxamide [RHEA:15469]
Step 5 of 9: imidazole glycerol-phosphate synthase (EC 4.3.2.10). Genes: hisF (E5163_13030, A0A4S2GXM9)
  5-[(5-phospho-1-deoxy-D-ribulos-1-ylimino)methylamino]-1-(5-phospho-beta-D-ribosyl)imidazole-4-carboxamide + L-glutamine = D-erythro-1-(imidazol-4-yl)glycerol 3-phosphate + 5-amino-1-(5-phospho-beta-D-ribosyl)imidazole-4-carboxamide + L-glutamate + H(+) [RHEA:24793]
Step 5 of 9: imidazole glycerol-phosphate synthase (EC 4.3.2.10); glutaminase (EC 3.5.1.2). Genes: hisH (E5163_13020, A0A4S2GXP5)
  5-[(5-phospho-1-deoxy-D-ribulos-1-ylimino)methylamino]-1-(5-phospho-beta-D-ribosyl)imidazole-4-carboxamide + L-glutamine = D-erythro-1-(imidazol-4-yl)glycerol 3-phosphate + 5-amino-1-(5-phospho-beta-D-ribosyl)imidazole-4-carboxamide + L-glutamate + H(+) [RHEA:24793]
  L-glutamine + H2O = L-glutamate + NH4(+) [RHEA:15889]
Step 6 of 9: imidazoleglycerol-phosphate dehydratase (EC 4.2.1.19). Genes: hisB (E5163_13015, A0A4S2GXW7)
  D-erythro-1-(imidazol-4-yl)glycerol 3-phosphate = 3-(imidazol-4-yl)-2-oxopropyl phosphate + H2O [RHEA:11040]
Step 7 of 9: histidinol-phosphate transaminase (EC 2.6.1.9). Genes: hisC (E5163_05030, A0A4S2H4A6)
  L-histidinol phosphate + 2-oxoglutarate = 3-(imidazol-4-yl)-2-oxopropyl phosphate + L-glutamate [RHEA:23744]
Step 9 of 9: histidinol dehydrogenase (EC 1.1.1.23). Genes: hisD (E5163_13010, A0A4S2GXP8)
  L-histidinol + 2 NAD(+) + H2O = L-histidine + 2 NADH + 3 H(+) [RHEA:20641]
